A KEGG organism pathway
Organism: Xanthomonas medicagonis (Prokaryotes > Bacteria > other Gammaproteobacteria > Xanthomonas)
Derived from the reference map by orthology, which does not show that the pathway is active here.
Only part of this genome's gene assignments is listed here.

Reactions
5-Aminopentanoate <=> 5-Oxopentanoate. 5-Aminopentanoate + 2-Oxoglutarate <=> 5-Oxopentanoate + L-Glutamate (R02274, EC 2.6.1.48). Catalysed by 4-aminobutyrate aminotransferase / (S)-3-amino-2-methylpropionate transaminase / 5-aminovalerate transaminase: AB3X07_12940.
5-Oxopentanoate <=> Glutarate. 5-Oxopentanoate + NAD+ + H2O <=> Glutarate + NADH + H+ (R02401, EC 1.2.1.20). Catalysed by succinate-semialdehyde dehydrogenase / glutarate-semialdehyde dehydrogenase: AB3X07_04105, AB3X07_14640.
Glutaryl-CoA => Crotonoyl-CoA. Glutaryl-CoA + Electron-transferring flavoprotein <=> Crotonoyl-CoA + Reduced electron-transferring flavoprotein + CO2 (R02488, EC 1.3.8.6). Catalysed by glutaryl-CoA dehydrogenase: AB3X07_09160.
Crotonoyl-CoA => (S)-3-Hydroxybutanoyl-CoA. (S)-3-Hydroxybutanoyl-CoA <=> Crotonoyl-CoA + H2O (R03026, EC 4.2.1.17). Catalysed by 3-hydroxyacyl-CoA dehydrogenase / enoyl-CoA hydratase / 3-hydroxybutyryl-CoA epimerase: AB3X07_15900.
(S)-3-Hydroxybutanoyl-CoA <=> Acetoacetyl-CoA. (S)-3-Hydroxybutanoyl-CoA + NAD+ <=> Acetoacetyl-CoA + NADH + H+ (R01975, EC 1.1.1.35). Catalysed by 3-hydroxyacyl-CoA dehydrogenase / enoyl-CoA hydratase / 3-hydroxybutyryl-CoA epimerase: AB3X07_15900.
Acetoacetyl-CoA => Acetyl-CoA. 2 Acetyl-CoA <=> CoA + Acetoacetyl-CoA (R00238, EC 2.3.1.9). Catalysed by acetyl-CoA C-acetyltransferase: AB3X07_01400, AB3X07_15750.
L-Lysine <=> D-Lysine (R00460, EC 5.1.1.10). Catalysed by amino-acid racemase: AB3X07_12310.
2-Oxoadipate => (R)-2-Hydroxyglutarate. 2-Oxoadipate + Oxygen <=> (R)-2-Hydroxyglutarate + CO2 (R13011, EC 1.13.11.93). Catalysed by 2-oxoadipate dioxygenase/decarboxylase: AB3X07_03035.
[Dihydrolipoyllysine-residue succinyltransferase] S-glutaryldihydrolipoyllysine => Glutaryl-CoA. Glutaryl-CoA + Enzyme N6-(dihydrolipoyl)lysine <=> CoA + [Dihydrolipoyllysine-residue succinyltransferase] S-glutaryldihydrolipoyllysine (R02571, EC 2.3.1.61). Catalysed by 2-oxoglutarate dehydrogenase E2 component (dihydrolipoamide succinyltransferase): sucB (AB3X07_09400).
Enzyme N6-(dihydrolipoyl)lysine => Enzyme N6-(lipoyl)lysine. Enzyme N6-(dihydrolipoyl)lysine + NAD+ <=> Enzyme N6-(lipoyl)lysine + NADH + H+ (R07618, EC 1.8.1.4). Catalysed by dihydrolipoyl dehydrogenase: lpdA (AB3X07_09395), lpdA (AB3X07_19700).
4-Trimethylammoniobutanal => 4-Trimethylammoniobutanoate. 4-Trimethylammoniobutanal + NAD+ + H2O <=> 4-Trimethylammoniobutanoate + NADH + H+ (R03283, EC 1.2.1.3). Catalysed by aldehyde dehydrogenase (NAD+): AB3X07_08705.

Name of this pathway: Lysine degradation - Xanthomonas medicagonis
KEGG pathway xmd00310
Class: Metabolism > Amino acid metabolism
